Organism: Coffea canephora
Source: MapMan bin assignment (PLAZA 5.0)

Component LHCa1 (1):
Cc09_g02010

Component LHCa2 (1):
Cc11_g16910

Component LHCa3 (1):
Cc05_g09930

Component LHCa4 (1):
Cc04_g16410

Component LHCa5 (1):
Cc10_g04190

Component LHCa6 (1):
Cc06_g12480

MapMan bin: Photosynthesis > photophosphorylation > photosystem I > LHC-I complex
Identifier: 1.1.4.1
Parent bin: Photosynthesis > photophosphorylation > photosystem I
Child terms with annotated genes: Photosynthesis > photophosphorylation > photosystem I > LHC-I complex > component LHCa1 (1); Photosynthesis > photophosphorylation > photosystem I > LHC-I complex > component LHCa2 (1); Photosynthesis > photophosphorylation > photosystem I > LHC-I complex > component LHCa3 (1); Photosynthesis > photophosphorylation > photosystem I > LHC-I complex > component LHCa4 (1); Photosynthesis > photophosphorylation > photosystem I > LHC-I complex > component LHCa5 (1); Photosynthesis > photophosphorylation > photosystem I > LHC-I complex > component LHCa6 (1)
